Pathway: Pyrimidine metabolism - Aliinostoc sp. HNIBRCY26
KEGG pathway alih00240
Organism: Aliinostoc sp. HNIBRCY26 (Prokaryotes > Bacteria > Cyanobacteriota > Aliinostoc)
Derived from the reference map by orthology, which does not show that the pathway is active here.
Only part of this genome's gene assignments is listed here.
Class: Metabolism > Nucleotide metabolism

Pyrimidine deoxyribonucleotide biosynthesis, UDP => dTTP (module M00938, partly present)
Step 1: UDP => dUDP. Reaction R02018.
Step 2: dUDP <=> dUTP. ATP + dUDP <=> ADP + dUTP (R02331, EC 2.7.4.6). Catalysed by nucleoside-diphosphate kinase: ndk (ACQFX9_00330).
Step 3: dUTP => dUMP. Reaction R02100.
Step 4: dUMP => dTMP. 5,10-Methylenetetrahydrofolate + dUMP + NADPH + H+ <=> Tetrahydrofolate + dTMP + NADP+ (R06613, EC 2.1.1.148). Catalysed by thymidylate synthase (FAD): thyX (ACQFX9_18155).
Step 5: dTMP => dTDP. ATP + dTMP <=> ADP + dTDP (R02094, EC 2.7.4.9). Catalysed by dTMP kinase: tmk (ACQFX9_25180).
Step 6: dTDP <=> dTTP. ATP + dTDP <=> ADP + dTTP (R02093, EC 2.7.4.6). Catalysed by nucleoside-diphosphate kinase: ndk.

Pyrimidine ribonucleotide biosynthesis, UMP => UDP/UTP,CDP/CTP (module M00052, partly present)
Step 1: UMP <=> UDP. ATP + UMP <=> ADP + UDP (R00158, EC 2.7.4.22). Catalysed by uridylate kinase: pyrH (ACQFX9_26480).
Step 2: UDP <=> UTP. ATP + UDP <=> ADP + UTP (R00156, EC 2.7.4.6). Catalysed by nucleoside-diphosphate kinase: ndk.
Step 3: UTP => CTP. Reaction R00571 or R00573.
Step 4: CTP <=> CDP. ATP + CDP <=> ADP + CTP (R00570, EC 2.7.4.6). Catalysed by nucleoside-diphosphate kinase: ndk.

Further reactions
L-Glutamine => Carbamoyl phosphate. 2 ATP + L-Glutamine + HCO3- + H2O <=> 2 ADP + Orthophosphate + L-Glutamate + Carbamoyl phosphate (R00575, EC 6.3.5.5). Catalysed by carbamoyl-phosphate synthase large subunit: carB (ACQFX9_01915); carbamoyl-phosphate synthase small subunit: carA (ACQFX9_04380).
Orotate + 5-Phospho-alpha-D-ribose 1-diphosphate <=> Orotidine 5'-phosphate. Orotidine 5'-phosphate + Diphosphate <=> Orotate + 5-Phospho-alpha-D-ribose 1-diphosphate (R01870, EC 2.4.2.10). Catalysed by orotate phosphoribosyltransferase: pyrE (ACQFX9_15660).
Orotidine 5'-phosphate => UMP. Orotidine 5'-phosphate <=> UMP + CO2 (R00965, EC 4.1.1.23). Catalysed by orotidine-5'-phosphate decarboxylase: pyrF (ACQFX9_01500).
Uracil => UMP. UMP + Diphosphate <=> Uracil + 5-Phospho-alpha-D-ribose 1-diphosphate (R00966, EC 2.4.2.9). Catalysed by uracil phosphoribosyltransferase: upp (ACQFX9_00550); pyrimidine operon attenuation protein / uracil phosphoribosyltransferase: pyrR (ACQFX9_23200).
UMP => Uridine. UMP + H2O <=> Uridine + Orthophosphate (R00963, EC 3.1.3.5). Catalysed by 5'/3'-nucleotidase: surE (ACQFX9_13815), surE (ACQFX9_16915).
dUMP => dUDP. ATP + dUMP <=> ADP + dUDP (R02098, EC 2.7.4.9). Catalysed by dTMP kinase: tmk.
dUMP => Deoxyuridine. dUMP + H2O <=> Deoxyuridine + Orthophosphate (R02102, EC 3.1.3.5). Catalysed by 5'/3'-nucleotidase: surE.
dTMP => Thymidine. dTMP + H2O <=> Thymidine + Orthophosphate (R01569, EC 3.1.3.5). Catalysed by 5'/3'-nucleotidase: surE.
UTP => dUTP. dUTP + Thioredoxin disulfide + H2O <=> UTP + Thioredoxin (R02023, EC 1.17.4.2). Catalysed by ribonucleotide reductase, class II: nrdJ (ACQFX9_12015).
CMP => Cytidine. CMP + H2O <=> Cytidine + Orthophosphate (R00511, EC 3.1.3.5). Catalysed by 5'/3'-nucleotidase: surE.
dCDP <=> dCTP. ATP + dCDP <=> ADP + dCTP (R02326, EC 2.7.4.6). Catalysed by nucleoside-diphosphate kinase: ndk.
dCMP => Deoxycytidine. dCMP + H2O <=> Deoxycytidine + Orthophosphate (R01664, EC 3.1.3.5). Catalysed by 5'/3'-nucleotidase: surE.
2'-Deoxy-5-hydroxymethylcytidine-5'-diphosphate => 2'-Deoxy-5-hydroxymethylcytidine-5'-triphosphate. 2'-Deoxy-5-hydroxymethylcytidine-5'-diphosphate + ATP <=> 2'-Deoxy-5-hydroxymethylcytidine-5'-triphosphate + ADP (R00139, EC 2.7.4.6). Catalysed by nucleoside-diphosphate kinase: ndk.
dCTP => dUTP. dCTP + H2O <=> dUTP + Ammonia (R02325, EC 3.5.4.13). Catalysed by dCTP deaminase: dcd (ACQFX9_18170).
CTP => dCTP. dCTP + Thioredoxin disulfide + H2O <=> CTP + Thioredoxin (R02022, EC 1.17.4.2). Catalysed by ribonucleotide reductase, class II: nrdJ.
3'-UMP => Uridine. 3'-UMP + H2O <=> Uridine + Orthophosphate (R01877, EC 3.1.3.6). Catalysed by 5'/3'-nucleotidase: surE.
3'-CMP => Cytidine. 3'-CMP + H2O <=> Cytidine + Orthophosphate (R02370, EC 3.1.3.6). Catalysed by 5'/3'-nucleotidase: surE.
